Valine, leucine and isoleucine degradation - Ipomoea triloba (trilobed morning glory)
KEGG pathway itr00280
Organism: Ipomoea triloba (trilobed morning glory) (Eukaryotes > Plants > Eudicots > Morning-glory family)
Derived from the reference map by orthology, which does not show that the pathway is active here.
Class: Metabolism > Amino acid metabolism

Leucine degradation, leucine => acetoacetate + acetyl-CoA (module M00036, complete in this genome)
Step 1: L-Leucine <=> 4-Methyl-2-oxopentanoate. L-Leucine + 2-Oxoglutarate <=> 4-Methyl-2-oxopentanoate + L-Glutamate (R01090, EC 2.6.1.42). Catalysed by branched-chain amino acid aminotransferase: 115999636, 116014361, 116022427, 116023117.
Step 2: 4-Methyl-2-oxopentanoate + Enzyme N6-(lipoyl)lysine => [Dihydrolipoyllysine-residue (2-methylpropanoyl)transferase] S-(3-methylbutanoyl)dihydrolipoyllysine. 4-Methyl-2-oxopentanoate + Thiamin diphosphate <=> 3-Methyl-1-hydroxybutyl-ThPP + CO2 (R07601, EC 1.2.4.4). Catalysed by 2-oxoisovalerate dehydrogenase E1 component subunit alpha: 116012752, 116028332; 2-oxoisovalerate dehydrogenase E1 component subunit beta: 116024021. Then: 3-Methyl-1-hydroxybutyl-ThPP + Enzyme N6-(lipoyl)lysine <=> [Dihydrolipoyllysine-residue (2-methylpropanoyl)transferase] S-(3-methylbutanoyl)dihydrolipoyllysine + Thiamin diphosphate (R07602, EC 1.2.4.4). Catalysed by 2-oxoisovalerate dehydrogenase E1 component subunit alpha: 116012752, 116028332; 2-oxoisovalerate dehydrogenase E1 component subunit beta: 116024021.
Step 3: [Dihydrolipoyllysine-residue (2-methylpropanoyl)transferase] S-(3-methylbutanoyl)dihydrolipoyllysine => 3-Methylbutanoyl-CoA + Enzyme N6-(dihydrolipoyl)lysine. 3-Methylbutanoyl-CoA + Enzyme N6-(dihydrolipoyl)lysine <=> CoA + [Dihydrolipoyllysine-residue (2-methylpropanoyl)transferase] S-(3-methylbutanoyl)dihydrolipoyllysine (R04097, EC 2.3.1.168). Catalysed by 2-oxoisovalerate dehydrogenase E2 component (dihydrolipoyl transacylase): 116017142.
Step 4: Enzyme N6-(dihydrolipoyl)lysine => Enzyme N6-(lipoyl)lysine. Enzyme N6-(dihydrolipoyl)lysine + NAD+ <=> Enzyme N6-(lipoyl)lysine + NADH + H+ (R07618, EC 1.8.1.4). Catalysed by dihydrolipoyl dehydrogenase: 116001576, 116001578, 116002050, 116002052, 116002053, 116007436, 116028016, 116033581.
Step 5: From the product of step 3: 3-Methylbutanoyl-CoA => 3-Methylcrotonyl-CoA. 3-Methylbutanoyl-CoA + FAD <=> 3-Methylcrotonyl-CoA + FADH2 (R04095, EC 1.3.8.4, 1.3.8.7). Catalysed by acyl-CoA dehydrogenase: 115996726; isovaleryl-CoA dehydrogenase: 116025595.
Step 6: 3-Methylcrotonyl-CoA => 3-Methylglutaconyl-CoA. ATP + 3-Methylcrotonyl-CoA + HCO3- <=> ADP + Orthophosphate + 3-Methylglutaconyl-CoA (R04138, EC 6.4.1.4). Catalysed by 3-methylcrotonyl-CoA carboxylase alpha subunit: 116025447; 3-methylcrotonyl-CoA carboxylase beta subunit: 116032367.
Step 7: 3-Methylglutaconyl-CoA <=> (S)-3-Hydroxy-3-methylglutaryl-CoA. (S)-3-Hydroxy-3-methylglutaryl-CoA <=> 3-Methylglutaconyl-CoA + H2O (R02085, EC 4.2.1.18). Catalysed by methylglutaconyl-CoA hydratase: 115998532, 116013760.
Step 8: (S)-3-Hydroxy-3-methylglutaryl-CoA => Acetoacetate. (S)-3-Hydroxy-3-methylglutaryl-CoA <=> Acetyl-CoA + Acetoacetate (R01360, EC 4.1.3.4). Catalysed by hydroxymethylglutaryl-CoA lyase: 116007322, 116016924.

Further reactions
* 3-Methyl-2-oxobutanoic acid + Thiamin diphosphate => 2-Methyl-1-hydroxypropyl-ThPP. 3-Methyl-2-oxobutanoic acid + Thiamin diphosphate <=> 2-Methyl-1-hydroxypropyl-ThPP + CO2 (R07599, EC 1.2.4.4). Catalysed by 2-oxoisovalerate dehydrogenase E1 component subunit alpha: 116012752, 116028332; 2-oxoisovalerate dehydrogenase E1 component subunit beta: 116024021.
* 2-Methyl-1-hydroxypropyl-ThPP + Enzyme N6-(lipoyl)lysine <=> [Dihydrolipoyllysine-residue (2-methylpropanoyl)transferase] S-(2-methylpropanoyl)dihydrolipoyllysine + Thiamin diphosphate (R07600, EC 1.2.4.4). Catalysed by 2-oxoisovalerate dehydrogenase E1 component subunit alpha: 116012752, 116028332; 2-oxoisovalerate dehydrogenase E1 component subunit beta: 116024021.
* (S)-3-Methyl-2-oxopentanoic acid + Thiamin diphosphate => 2-Methyl-1-hydroxybutyl-ThPP. (S)-3-Methyl-2-oxopentanoic acid + Thiamin diphosphate <=> 2-Methyl-1-hydroxybutyl-ThPP + CO2 (R07603, EC 1.2.4.4). Catalysed by 2-oxoisovalerate dehydrogenase E1 component subunit alpha: 116012752, 116028332; 2-oxoisovalerate dehydrogenase E1 component subunit beta: 116024021.
* Enzyme N6-(lipoyl)lysine + 2-Methyl-1-hydroxybutyl-ThPP => [Dihydrolipoyllysine-residue (2-methylpropanoyl)transferase] S-(2-methylbutanoyl)dihydrolipoyllysine + Thiamin diphosphate. 2-Methyl-1-hydroxybutyl-ThPP + Enzyme N6-(lipoyl)lysine <=> [Dihydrolipoyllysine-residue (2-methylpropanoyl)transferase] S-(2-methylbutanoyl)dihydrolipoyllysine + Thiamin diphosphate (R07604, EC 1.2.4.4). Catalysed by 2-oxoisovalerate dehydrogenase E1 component subunit alpha: 116012752, 116028332; 2-oxoisovalerate dehydrogenase E1 component subunit beta: 116024021.
* [Dihydrolipoyllysine-residue (2-methylpropanoyl)transferase] S-(2-methylbutanoyl)dihydrolipoyllysine => (S)-2-Methylbutanoyl-CoA + Enzyme N6-(dihydrolipoyl)lysine. (S)-2-Methylbutanoyl-CoA + Enzyme N6-(dihydrolipoyl)lysine <=> CoA + [Dihydrolipoyllysine-residue (2-methylpropanoyl)transferase] S-(2-methylbutanoyl)dihydrolipoyllysine (R03174, EC 2.3.1.168). Catalysed by 2-oxoisovalerate dehydrogenase E2 component (dihydrolipoyl transacylase): 116017142.
* (S)-2-Methylbutanoyl-CoA => 2-Methylbut-2-enoyl-CoA. (S)-2-Methylbutanoyl-CoA + Acceptor <=> 2-Methylbut-2-enoyl-CoA + Reduced acceptor (R03172, EC 1.3.8.7). Catalysed by acyl-CoA dehydrogenase: 115996726.
* 2-Methylbut-2-enoyl-CoA => (2S,3S)-3-Hydroxy-2-methylbutanoyl-CoA. (2S,3S)-3-Hydroxy-2-methylbutanoyl-CoA <=> 2-Methylbut-2-enoyl-CoA + H2O (R04204, EC 4.2.1.17). Catalysed by enoyl-CoA hydratase: 116016336.
* 2-Methylacetoacetyl-CoA => Propanoyl-CoA + Acetyl-CoA. Propanoyl-CoA + Acetyl-CoA <=> CoA + 2-Methylacetoacetyl-CoA (R00927, EC 2.3.1.16). Catalysed by acetyl-CoA acyltransferase 1: 116002500, 116016926.
* Acetyl-CoA <=> Acetoacetyl-CoA. 2 Acetyl-CoA <=> CoA + Acetoacetyl-CoA (R00238, EC 2.3.1.16, 2.3.1.9). Catalysed by acetyl-CoA C-acetyltransferase: 115996356, 116006403, 116030936; acetyl-CoA acyltransferase 1: 116002500, 116016926.
* Acetyl-CoA + Acetoacetyl-CoA => (S)-3-Hydroxy-3-methylglutaryl-CoA. (S)-3-Hydroxy-3-methylglutaryl-CoA + CoA <=> Acetyl-CoA + H2O + Acetoacetyl-CoA (R01978, EC 2.3.3.10). Catalysed by hydroxymethylglutaryl-CoA synthase: 116002030, 116027295.
* [Dihydrolipoyllysine-residue (2-methylpropanoyl)transferase] S-(2-methylpropanoyl)dihydrolipoyllysine => 2-Methylpropanoyl-CoA + Enzyme N6-(dihydrolipoyl)lysine. 2-Methylpropanoyl-CoA + Enzyme N6-(dihydrolipoyl)lysine <=> CoA + [Dihydrolipoyllysine-residue (2-methylpropanoyl)transferase] S-(2-methylpropanoyl)dihydrolipoyllysine (R02662, EC 2.3.1.168). Catalysed by 2-oxoisovalerate dehydrogenase E2 component (dihydrolipoyl transacylase): 116017142.
* 2-Methylpropanoyl-CoA => 2-Methylprop-2-enoyl-CoA. 2-Methylpropanoyl-CoA + Acceptor <=> 2-Methylprop-2-enoyl-CoA + Reduced acceptor (R02661, EC 1.3.8.7). Catalysed by acyl-CoA dehydrogenase: 115996726.
* 2-Methylprop-2-enoyl-CoA => (S)-3-Hydroxyisobutyryl-CoA. 2-Methylprop-2-enoyl-CoA + H2O <=> (S)-3-Hydroxyisobutyryl-CoA (R04224, EC 4.2.1.17). Catalysed by enoyl-CoA hydratase: 116016336.
* (S)-3-Hydroxyisobutyryl-CoA => (S)-3-Hydroxyisobutyrate. (S)-3-Hydroxyisobutyryl-CoA + H2O <=> CoA + (S)-3-Hydroxyisobutyrate (R05064, EC 3.1.2.4). Catalysed by 3-hydroxyisobutyryl-CoA hydrolase: 116000289, 116005502, 116011468, 116017416, 116030229, 116030230.
* (S)-3-Hydroxyisobutyrate <=> (S)-Methylmalonate semialdehyde. (S)-3-Hydroxyisobutyrate + NAD+ <=> (S)-Methylmalonate semialdehyde + NADH + H+ (R05066, EC 1.1.1.31). Catalysed by 3-hydroxyisobutyrate dehydrogenase: 116014239, 116032386; 3-hydroxyisobutyrate/3-hydroxypropionate dehydrogenase: 116031380.
* (S)-Methylmalonate semialdehyde => Methylmalonate. (S)-Methylmalonate semialdehyde + NAD+ + H2O <=> Methylmalonate + NADH + H+ (R03869, EC 1.2.1.3). Catalysed by aldehyde dehydrogenase (NAD+): 115998339, 116000350, 116000840, 116010362, 116011026, 116015126, 116022580, 116025391; aldehyde dehydrogenase family 7 member A1: 115996535, 116010431.
* Methylmalonate => (R)-Methylmalonyl-CoA. Methylmalonate + CoA + ATP <=> (R)-Methylmalonyl-CoA + AMP + Diphosphate (R03383, EC 6.2.1.-). Catalysed by malonyl-CoA/methylmalonyl-CoA synthetase: 115997392, 116010460.
* 3-Methylcrotonyl-CoA <=> 3-Hydroxyisovaleryl-CoA. 3-Hydroxyisovaleryl-CoA <=> 3-Methylcrotonyl-CoA + H2O (R04137, EC 4.2.1.17). Catalysed by enoyl-CoA hydratase: 116016336.
* L-Valine <=> 3-Methyl-2-oxobutanoic acid. L-Valine + 2-Oxoglutarate <=> 3-Methyl-2-oxobutanoic acid + L-Glutamate (R01214, EC 2.6.1.42). Catalysed by branched-chain amino acid aminotransferase: 115999636, 116014361, 116022427, 116023117.
* (R)-3-Amino-2-methylpropanoate <=> 2-Methyl-3-oxopropanoate. (R)-3-Amino-2-methylpropanoate + Pyruvate <=> 2-Methyl-3-oxopropanoate + L-Alanine (R02050, EC 2.6.1.40). Catalysed by alanine-glyoxylate transaminase / (R)-3-amino-2-methylpropionate-pyruvate transaminase: 115998616, 116017305, 116020666.
* 2-Methyl-3-oxopropanoate => Propanoyl-CoA. 2-Methyl-3-oxopropanoate + CoA + NAD+ <=> Propanoyl-CoA + CO2 + NADH + H+ (R00922, EC 1.2.1.27). Catalysed by malonate-semialdehyde dehydrogenase (acetylating) / methylmalonate-semialdehyde dehydrogenase: 116029472, 116033693.
* L-Isoleucine <=> (S)-3-Methyl-2-oxopentanoic acid. L-Isoleucine + 2-Oxoglutarate <=> (S)-3-Methyl-2-oxopentanoic acid + L-Glutamate (R02199, EC 2.6.1.42). Catalysed by branched-chain amino acid aminotransferase: 115999636, 116014361, 116022427, 116023117.

Compounds on the reference map, across all species
Acetyl-CoA; Thiamin diphosphate; Succinyl-CoA; Propanoyl-CoA; L-Leucine; 3-Methyl-2-oxobutanoic acid; Acetoacetate; L-Valine; 4-Methyl-2-oxopentanoate; Acetoacetyl-CoA; 2-Methyl-3-oxopropanoate; (S)-3-Hydroxy-3-methylglutaryl-CoA; L-Isoleucine; 2-Methylpropanoyl-CoA; (S)-3-Methyl-2-oxopentanoic acid; (S)-Methylmalonyl-CoA; (R)-3-Amino-2-methylpropanoate; (R)-Methylmalonyl-CoA; Methylmalonate; 3-Methylbutanoyl-CoA; 3-Methylcrotonyl-CoA; 3-Methylglutaconyl-CoA; L-3-Aminoisobutanoate; 2-Methylacetoacetyl-CoA; 2-Methylbut-2-enoyl-CoA; 2-Methylprop-2-enoyl-CoA; (2S,3S)-3-Hydroxy-2-methylbutanoyl-CoA; Branched chain fatty acid; 3-Hydroxyisovaleryl-CoA; (S)-3-Hydroxyisobutyryl-CoA; (S)-3-Hydroxyisobutyrate; (S)-Methylmalonate semialdehyde; Enzyme N6-(lipoyl)lysine; Enzyme N6-(dihydrolipoyl)lysine; 3-Methyl-1-hydroxybutyl-ThPP; [Dihydrolipoyllysine-residue (2-methylpropanoyl)transferase] S-(3-methylbutanoyl)dihydrolipoyllysine; 2-Methyl-1-hydroxypropyl-ThPP; [Dihydrolipoyllysine-residue (2-methylpropanoyl)transferase] S-(2-methylpropanoyl)dihydrolipoyllysine; 2-Methyl-1-hydroxybutyl-ThPP; [Dihydrolipoyllysine-residue (2-methylpropanoyl)transferase] S-(2-methylbutanoyl)dihydrolipoyllysine; (S)-2-Methylbutanoyl-CoA; 3-Hydroxyisovalerate

Modules complete in this genome
* Leucine degradation, leucine => acetoacetate + acetyl-CoA (M00036)

Related pathways
* Citrate cycle (TCA cycle); Pyrimidine metabolism; Valine, leucine and isoleucine biosynthesis; Propanoate metabolism; Terpenoid backbone biosynthesis
